L-valine biosynthesis in Loktanella fryxellensis

Class: Amino-acid biosynthesis. Proteins placed by automatic annotation (unreviewed entries).

Sub-pathway: L-valine from pyruvate
Step 1 of 4: acetolactate synthase (EC 2.2.1.6). Genes: SAMN04488003_10196 (A0A1H7YBB4), SAMN04488003_10197 (A0A1H7YDN7)
  2 pyruvate + H(+) = (2S)-2-acetolactate + CO2 [RHEA:25249]
Step 2 of 4: ketol-acid reductoisomerase (NADP(+)) (EC 1.1.1.86); ketol-acid reductoisomerase [NAD(P)(+)] (EC 1.1.1.383). Genes: ilvC (SAMN04488003_11626, A0A1H8GFM3)
  (2R)-2,3-dihydroxy-3-methylbutanoate + NADP(+) = (2S)-2-acetolactate + NADPH + H(+) [RHEA:22068]
  (2R,3R)-2,3-dihydroxy-3-methylpentanoate + NADP(+) = (S)-2-ethyl-2-hydroxy-3-oxobutanoate + NADPH + H(+) [RHEA:13493]
Step 3 of 4: dihydroxy-acid dehydratase (EC 4.2.1.9). Genes: ilvD (SAMN04488003_11376, A0A1H8FN86)
  (2R)-2,3-dihydroxy-3-methylbutanoate = 3-methyl-2-oxobutanoate + H2O [RHEA:24809]
  (2R,3R)-2,3-dihydroxy-3-methylpentanoate = (S)-3-methyl-2-oxopentanoate + H2O [RHEA:27694]
Step 4 of 4: branched-chain-amino-acid transaminase (EC 2.6.1.42). Genes: ilvE (SAMN04488003_1098, A0A1H8DNV4)
  L-leucine + 2-oxoglutarate = 4-methyl-2-oxopentanoate + L-glutamate [RHEA:18321]
  L-valine + 2-oxoglutarate = 3-methyl-2-oxobutanoate + L-glutamate [RHEA:24813]
  L-isoleucine + 2-oxoglutarate = (S)-3-methyl-2-oxopentanoate + L-glutamate [RHEA:24801]
